# Cysteine and methionine metabolism - Sphingobacteriaceae bacterium GW460-11-11-14-LB5
KEGG pathway sbx00270
Organism: Sphingobacteriaceae bacterium GW460-11-11-14-LB5 (Prokaryotes > Bacteria > Bacteroidota > unclassified Sphingobacteriaceae)
Projected from a reference pathway through KEGG orthologs, so not all of it need apply to this organism.
Class: Metabolism > Amino acid metabolism

Cysteine and methionine are sulfur-containing amino acids. Cysteine is synthesized from serine through different pathways in different organism groups. In bacteria and plants, cysteine is converted from serine (via acetylserine) by transfer of hydrogen sulfide. In animals, methionine-derived homocysteine is used as sulfur source and its condensation product with serine (cystathionine) is converted to cysteine. Cysteine is metabolized to pyruvate in multiple routes. Methionine is an essential amino acid, which animals cannot synthesize. In bacteria and plants, methionine is synthesized from aspartate. S-Adenosylmethionine (SAM), synthesized from methionine and ATP, is a methyl group donor in many important transfer reactions including DNA methylation for regulation of gene expression. SAM may also be used to regenerate methionine in the methionine salvage pathway.

Methionine degradation (module M00035, complete in this genome)
1) L-Methionine => S-Adenosyl-L-methionine. Orthophosphate + Diphosphate + S-Adenosyl-L-methionine <=> ATP + L-Methionine + H2O (R00177, EC 2.5.1.6). Catalysed by S-adenosylmethionine synthetase: CA265_22345.
2) S-Adenosyl-L-methionine => S-Adenosyl-L-homocysteine. S-Adenosyl-L-methionine + DNA cytosine <=> S-Adenosyl-L-homocysteine + 5-Methylcytosine in DNA (R04858, EC 2.1.1.37). Catalysed by DNA (cytosine-5)-methyltransferase 1: CA265_20225, CA265_20680.
3) S-Adenosyl-L-homocysteine => L-Homocysteine. S-Adenosyl-L-homocysteine + H2O <=> Adenosine + L-Homocysteine (R00192, EC 3.13.2.1). Catalysed by adenosylhomocysteinase: CA265_25145.
4) L-Serine + L-Homocysteine => L-Cystathionine. L-Serine + L-Homocysteine <=> L-Cystathionine + H2O (R01290, EC 4.2.1.22). Catalysed by cystathionine beta-synthase: CA265_04375.

Cysteine biosynthesis, serine => cysteine (module M00021, complete in this genome)
1) L-Serine <=> O-Acetyl-L-serine. L-Serine + Acetyl-CoA <=> O-Acetyl-L-serine + CoA (R00586, EC 2.3.1.30). Catalysed by serine O-acetyltransferase: CA265_10160.
2) O-Acetyl-L-serine + Hydrogen sulfide => L-Cysteine. O-Acetyl-L-serine + Hydrogen sulfide <=> L-Cysteine + Acetate (R00897, EC 2.5.1.47). Catalysed by cysteine synthase: CA265_13740.

Methionine biosynthesis, aspartate => homoserine => methionine (module M00017, partly present)
1) L-Aspartate => 4-Phospho-L-aspartate. ATP + L-Aspartate <=> ADP + 4-Phospho-L-aspartate (R00480, EC 2.7.2.4). Catalysed by aspartate kinase: CA265_06275, CA265_09660; bifunctional aspartokinase / homoserine dehydrogenase 1: CA265_23475.
2) 4-Phospho-L-aspartate => L-Aspartate 4-semialdehyde. L-Aspartate 4-semialdehyde + Orthophosphate + NADP+ <=> 4-Phospho-L-aspartate + NADPH + H+ (R02291, EC 1.2.1.11). Catalysed by aspartate-semialdehyde dehydrogenase: CA265_15395.
3) L-Aspartate 4-semialdehyde <=> L-Homoserine. L-Homoserine + NAD+ <=> L-Aspartate 4-semialdehyde + NADH + H+ (R01773, EC 1.1.1.3). Catalysed by homoserine dehydrogenase: CA265_08170; bifunctional aspartokinase / homoserine dehydrogenase 1: CA265_23475. Alternatively: L-Homoserine + NADP+ <=> L-Aspartate 4-semialdehyde + NADPH + H+ (R01775, EC 1.1.1.3). Catalysed by homoserine dehydrogenase: CA265_08170; bifunctional aspartokinase / homoserine dehydrogenase 1: CA265_23475.
4) L-Homoserine <=> O-Succinyl-L-homoserine. Succinyl-CoA + L-Homoserine <=> CoA + O-Succinyl-L-homoserine (R01777, EC 2.3.1.46). Catalysed by homoserine O-acetyltransferase/O-succinyltransferase: CA265_08175.
5) O-Succinyl-L-homoserine => L-Cystathionine. O-Succinyl-L-homoserine + L-Cysteine <=> L-Cystathionine + Succinate (R03260, EC 2.5.1.48). Catalysed by cystathionine gamma-synthase: CA265_08190.
6) From the product of step 3: L-Homoserine => O-Phospho-L-homoserine. ATP + L-Homoserine <=> ADP + O-Phospho-L-homoserine (R01771, EC 2.7.1.39). Catalysed by homoserine kinase: CA265_23470.
7) O-Phospho-L-homoserine => L-Cystathionine. Reaction R13363. No gene is listed for this step.
8) L-Cystathionine => L-Homocysteine. Reaction R01286. No gene is listed for this step.
9) L-Homocysteine => L-Methionine. 5-Methyltetrahydrofolate + L-Homocysteine <=> Tetrahydrofolate + L-Methionine (R00946, EC 2.1.1.13). Catalysed by 5-methyltetrahydrofolate--homocysteine methyltransferase: CA265_23440. Alternatively: 5-Methyltetrahydropteroyltri-L-glutamate + L-Homocysteine <=> Tetrahydropteroyltri-L-glutamate + L-Methionine (R04405, EC 2.1.1.14). Catalysed by 5-methyltetrahydropteroyltriglutamate--homocysteine methyltransferase: CA265_21095.

Further reactions
* S-Adenosyl-L-methionine => S-Adenosylmethioninamine. S-Adenosyl-L-methionine + H+ <=> S-Adenosylmethioninamine + CO2 (R00178, EC 4.1.1.50). Catalysed by S-adenosylmethionine decarboxylase: CA265_03445.
* S-Adenosylmethioninamine => 5'-Methylthioadenosine. S-Adenosylmethioninamine + Putrescine <=> 5'-Methylthioadenosine + Spermidine (R01920, EC 2.5.1.16). Catalysed by spermidine synthase: CA265_03430.
* L-Cystathionine <=> L-Cysteine. L-Cystathionine + H2O <=> L-Cysteine + Ammonia + 2-Oxobutanoate (R01001, EC 4.4.1.1). Catalysed by cystathionine gamma-lyase: CA265_06375.
* Methanethiol => L-Methionine. O-Acetyl-L-homoserine + Methanethiol <=> L-Methionine + Acetate (R00651, EC 2.5.1.49). Catalysed by O-acetylhomoserine (thiol)-lyase: CA265_08180.
* L-Homoserine => O-Acetyl-L-homoserine. Acetyl-CoA + L-Homoserine <=> CoA + O-Acetyl-L-homoserine (R01776, EC 2.3.1.31). Catalysed by homoserine O-acetyltransferase/O-succinyltransferase: CA265_08175.
* O-Acetyl-L-homoserine => L-Homocysteine. O-Acetyl-L-homoserine + Hydrogen sulfide <=> L-Homocysteine + Acetate (R01287, EC 2.5.1.49). Catalysed by O-acetylhomoserine (thiol)-lyase: CA265_08180.
* O-Acetyl-L-homoserine => L-Homocysteine. O-Acetyl-L-homoserine + Thiosulfate + Thioredoxin + H+ <=> L-Homocysteine + Sulfite + Thioredoxin disulfide + Acetate (R02026). Catalysed by cystathionine gamma-synthase: CA265_08190; O-acetylhomoserine (thiol)-lyase: CA265_08180.
* O-Acetyl-L-homoserine => L-Cystathionine. O-Acetyl-L-homoserine + L-Cysteine <=> L-Cystathionine + Acetate (R03217, EC 2.5.1.48). Catalysed by cystathionine gamma-synthase: CA265_08190.
* O-Succinyl-L-homoserine => 2-Oxobutanoate. O-Succinyl-L-homoserine + H2O <=> 2-Oxobutanoate + Succinate + Ammonia (R00999, EC 2.5.1.48). Catalysed by cystathionine gamma-synthase: CA265_08190.
* 2-Oxobutanoate <=> (S)-2-Aminobutanoate. (S)-2-Aminobutanoate + 2-Oxoglutarate <=> 2-Oxobutanoate + L-Glutamate (R10991, EC 2.6.1.42). Catalysed by branched-chain amino acid aminotransferase: CA265_15785, CA265_22650.
* O-Succinyl-L-homoserine => L-Homocysteine. O-Succinyl-L-homoserine + Hydrogen sulfide <=> L-Homocysteine + Succinate (R01288, EC 2.5.1.48, 2.5.1.-). Catalysed by cystathionine gamma-synthase: CA265_08190; O-succinylhomoserine sulfhydrylase: CA265_13085.
* L-Cysteine <=> Pyruvate. L-Cysteine + H2O <=> Hydrogen sulfide + Pyruvate + Ammonia (R00782, EC 4.4.1.1). Catalysed by cystathionine gamma-lyase: CA265_06375.
* 3-Sulfino-L-alanine => 3-Sulfinylpyruvate. 3-Sulfino-L-alanine + 2-Oxoglutarate <=> 3-Sulfinylpyruvate + L-Glutamate (R02619, EC 2.6.1.1). Catalysed by aspartate aminotransferase: CA265_18470, CA265_11680, CA265_07515.
* Mercaptopyruvate => Pyruvate. Mercaptopyruvate + Thioredoxin <=> Hydrogen sulfide + Pyruvate + Thioredoxin disulfide (R03105, EC 2.8.1.2). Catalysed by thiosulfate/3-mercaptopyruvate sulfurtransferase: CA265_18335.
* L-Cysteine <=> Mercaptopyruvate. L-Cysteine + 2-Oxoglutarate <=> Mercaptopyruvate + Glutamate (R00896, EC 2.6.1.1). Catalysed by aspartate aminotransferase: CA265_18470, CA265_11680, CA265_07515.
* L-Cysteate <=> 3-Sulfopyruvate. L-Cysteate + 2-Oxoglutarate <=> 3-Sulfopyruvate + L-Glutamate (R02433, EC 2.6.1.1). Catalysed by aspartate aminotransferase: CA265_18470, CA265_11680, CA265_07515.
* L-Cystine => Thiocysteine. L-Cystine + H2O <=> Pyruvate + Ammonia + Thiocysteine (R02408, EC 4.4.1.1). Catalysed by cystathionine gamma-lyase: CA265_06375.
* L-Serine => Dehydroalanine. L-Serine <=> Dehydroalanine + H2O (R00590, EC 4.3.1.17). Catalysed by L-serine dehydratase: CA265_21785.
* O-Phospho-L-serine <=> 3-Phosphonooxypyruvate. O-Phospho-L-serine + 2-Oxoglutarate <=> 3-Phosphonooxypyruvate + L-Glutamate (R04173, EC 2.6.1.52). Catalysed by phosphoserine aminotransferase: CA265_03895, CA265_09005.
* 3-Phosphonooxypyruvate <=> 3-Phospho-D-glycerate. 3-Phospho-D-glycerate + NAD+ <=> 3-Phosphonooxypyruvate + NADH + H+ (R01513, EC 1.1.1.95). Catalysed by D-3-phosphoglycerate dehydrogenase / 2-oxoglutarate reductase: CA265_12245, CA265_09010, CA265_22635, CA265_23175.
* O-Phospho-L-serine => L-Cysteine. O-Phospho-L-serine + Hydrogen sulfide <=> L-Cysteine + Orthophosphate (R07274, EC 2.5.1.47). Catalysed by cysteine synthase: CA265_13740.
* 1-Aminocyclopropane-1-carboxylate => 2-Oxobutanoate. 1-Aminocyclopropane-1-carboxylate + H2O <=> 2-Oxobutanoate + Ammonia (R00997, EC 3.5.99.7). Catalysed by 1-aminocyclopropane-1-carboxylate deaminase: CA265_14425.
* O-Acetyl-L-serine => S-Sulfo-L-cysteine. O-Acetyl-L-serine + Thiosulfate <=> S-Sulfo-L-cysteine + Acetate (R03132, EC 2.5.1.144). Catalysed by S-sulfo-L-cysteine synthase (O-acetyl-L-serine-dependent): CA265_10155.
* L-Methionine S-oxide => L-Methionine. L-Methionine + Thioredoxin disulfide + H2O <=> L-Methionine S-oxide + Thioredoxin (R02025, EC 1.8.4.14). Catalysed by L-methionine (R)-S-oxide reductase: CA265_09280.
* (2R)-3-Sulfolactate <=> 3-Sulfopyruvate. (2R)-3-Sulfolactate + NAD+ <=> 3-Sulfopyruvate + NADH + H+ (R07136, EC 1.1.1.37). Catalysed by malate dehydrogenase: CA265_03080.

Modules complete in this genome
* Cysteine biosynthesis, serine => cysteine (M00021)
* Methionine degradation (M00035)
* Cysteine biosynthesis, homocysteine + serine => cysteine (M00338)
